AGORA2 Paeniclostridium sordellii AF05 25: Pyruvate metabolism
Organism: Paeniclostridium sordellii AF05 25
19 reactions and 22 genes.
Reactions are grouped by the subsystem they have in other AGORA2 strains.

reaction | equation | compartment | EC | gene rule | PMID
aldehyde dehydrogenase (aminoacetaldehyde, nad[c]) | Aminoacetaldehyde + H2O + NAD+ ⇌ Glycine + 2 H+ + NADH | cytoplasm | 1.2.1.3 | Paeniclostridium_sordellii_AF05_25__.RAST.CDS.1879 | -
acetaldehyde dehydrogenase (acetylating) | Acetaldehyde + CoA + NAD+ ⇌ Acetyl-CoA + H+ + NADH | cytoplasm | 1.2.1.10 | Paeniclostridium_sordellii_AF05_25__.RAST.CDS.1137 | -
Acetyl-CoA:carbon-dioxide ligase (ADP-forming) | Acetyl-CoA + Carboxybiotin-carboxyl-carrier protein → Holocarboxylase (biotin covalent bound to Lys residue of apoC) + Malonyl-CoA | cytoplasm | 6.4.1.2 | (Paeniclostridium_sordellii_AF05_25__.RAST.CDS.980 or Paeniclostridium_sordellii_AF05_25__.RAST.CDS.695) and (Paeniclostridium_sordellii_AF05_25__.RAST.CDS.981 or Paeniclostridium_sordellii_AF05_25__.RAST.CDS.695) | -
Pyruvate-flavodoxin oxidoreductase (EC 1.2.7.-) | Acetyl-CoA + CO2 + Reduced ferredoxin ⇌ CoA + Oxidized ferredoxin + H+ + Pyruvate | cytoplasm | 1.2.7.1 | Paeniclostridium_sordellii_AF05_25__.RAST.CDS.3328 or Paeniclostridium_sordellii_AF05_25__.RAST.CDS.136 | -
D-Lactate Dehydrogenase | D-lactate + NAD+ ⇌ H+ + NADH + Pyruvate | cytoplasm | 1.1.1.28 | Paeniclostridium_sordellii_AF05_25__.RAST.CDS.1124 | -
pyruvate formate lyase | CoA + Pyruvate → Acetyl-CoA + Formate | cytoplasm | 2.3.1.54 | Paeniclostridium_sordellii_AF05_25__.RAST.CDS.489 or Paeniclostridium_sordellii_AF05_25__.RAST.CDS.2775 or Paeniclostridium_sordellii_AF05_25__.RAST.CDS.2071 or Paeniclostridium_sordellii_AF05_25__.RAST.CDS.2776 or Paeniclostridium_sordellii_AF05_25__.RAST.CDS.2070 | -
phosphotransacetylase | Acetyl-CoA + phosphate ⇌ Acetyl phosphate + CoA | cytoplasm | 2.3.1.8 | - | -
acetate kinase | Acetate + ATP ⇌ Acetyl phosphate + ADP | cytoplasm | 2.7.2.1 | Paeniclostridium_sordellii_AF05_25__.RAST.CDS.51 | -
alcohol dehydrogenase (glycerol) | D-Glyceraldehyde + H+ + NADH ⇌ Glycerol + NAD+ | cytoplasm | 1.1.1.1 | Paeniclostridium_sordellii_AF05_25__.RAST.CDS.2929 or Paeniclostridium_sordellii_AF05_25__.RAST.CDS.1137 | -
alcohol dehydrogenase (butanol) | butanol + NAD+ ⇌ Butanal + H+ + NADH | cytoplasm | 1.1.1.- | unknown gene and Paeniclostridium_sordellii_AF05_25__.RAST.CDS.546 | -
L-Lactate dehydrogenase, irreversible | 2 Ferricytochrome c + L-lactate → 2 Ferrocytochrome C + 2 H+ + Pyruvate | cytoplasm | - | Paeniclostridium_sordellii_AF05_25__.RAST.CDS.3411 or Paeniclostridium_sordellii_AF05_25__.RAST.CDS.2287 | -
L-Lactate dehydrogenase (ubiquinone) | L-lactate + Ubiquinone-8 → Pyruvate + Ubiquinol-8 | cytoplasm | 1.1.2.3 | Paeniclostridium_sordellii_AF05_25__.RAST.CDS.3411 or Paeniclostridium_sordellii_AF05_25__.RAST.CDS.2287 | -
L-Lactate dehydrogenase (menaquinone) | L-lactate + Menaquinone 8 → Menaquinol 8 + Pyruvate | cytoplasm | 1.1.2.3 | Paeniclostridium_sordellii_AF05_25__.RAST.CDS.3411 or Paeniclostridium_sordellii_AF05_25__.RAST.CDS.2287 | -
Malic Enzyme (NADP) | L-malate + NADP+ → CO2 + NADPH + Pyruvate | cytoplasm | 1.1.1.40 | Paeniclostridium_sordellii_AF05_25__.RAST.CDS.607 | -
Methylglyoxal Synthase | Dihydroxyacetone phosphate → methylglyoxal + phosphate | cytoplasm | 4.2.3.3 | Paeniclostridium_sordellii_AF05_25__.RAST.CDS.3354 | -
Lactoylglutathione Lyase | Reduced glutathione + methylglyoxal → (R)-S-lactoylglutathionate(1-) | cytoplasm | 4.4.1.5 | Paeniclostridium_sordellii_AF05_25__.RAST.CDS.3111 | -
Hydroxyacylglutathione Hydrolase | H2O + (R)-S-lactoylglutathionate(1-) → Reduced glutathione + H+ + D-lactate | cytoplasm | 3.1.2.6 | Paeniclostridium_sordellii_AF05_25__.RAST.CDS.2728 | -
D-Lactate dehydrogenase irreversible | 2 Ferricytochrome c + D-lactate → 2 Ferrocytochrome C + 2 H+ + Pyruvate | cytoplasm | 1.1.2.4, 1.1.2.5 | Paeniclostridium_sordellii_AF05_25__.RAST.CDS.1124 | -
D-lactate dehydrogenase | D-lactate + Ubiquinone-8 → Pyruvate + Ubiquinol-8 | cytoplasm | 1.1.2.4 | Paeniclostridium_sordellii_AF05_25__.RAST.CDS.1124 | -

Genes: Paeniclostridium_sordellii_AF05_25__.RAST.CDS.1879, Paeniclostridium_sordellii_AF05_25__.RAST.CDS.1137, Paeniclostridium_sordellii_AF05_25__.RAST.CDS.980, Paeniclostridium_sordellii_AF05_25__.RAST.CDS.695, Paeniclostridium_sordellii_AF05_25__.RAST.CDS.981, Paeniclostridium_sordellii_AF05_25__.RAST.CDS.51, Paeniclostridium_sordellii_AF05_25__.RAST.CDS.2929, Paeniclostridium_sordellii_AF05_25__.RAST.CDS.546, Paeniclostridium_sordellii_AF05_25__.RAST.CDS.1124, Paeniclostridium_sordellii_AF05_25__.RAST.CDS.2728, Paeniclostridium_sordellii_AF05_25__.RAST.CDS.3111, Paeniclostridium_sordellii_AF05_25__.RAST.CDS.3411, Paeniclostridium_sordellii_AF05_25__.RAST.CDS.2287, Paeniclostridium_sordellii_AF05_25__.RAST.CDS.607, Paeniclostridium_sordellii_AF05_25__.RAST.CDS.3354, Paeniclostridium_sordellii_AF05_25__.RAST.CDS.489, Paeniclostridium_sordellii_AF05_25__.RAST.CDS.2775, Paeniclostridium_sordellii_AF05_25__.RAST.CDS.2071, Paeniclostridium_sordellii_AF05_25__.RAST.CDS.2776, Paeniclostridium_sordellii_AF05_25__.RAST.CDS.2070, Paeniclostridium_sordellii_AF05_25__.RAST.CDS.3328, Paeniclostridium_sordellii_AF05_25__.RAST.CDS.136